A KEGG organism pathway
Organism: Chlorocebus sabaeus (green monkey) (Eukaryotes > Animals > Mammals > Primates)
The steps and any description are KEGG's general ones. This genome's genes are matched to them by orthology.

## Interactions and regulation (reference wiring, genes placed by orthology)
* Key: -> activation, -| inhibition, => induced expression, =| repressed expression, --- binding, -+- dissociation, ..> indirect effect, -/- lost interaction, ... state change.
* HPSE/HPSE2 ... SDC1
* SDC1 -> MAPK1/MAPK3 (phosphorylation, indirect effect)
* MAPK1/MAPK3 => MMP9; PLAU; PLAUR (indirect effect)
* MMP9 -| SDC1
* ERBB2 -> GRB2
* ERBB2 --- CD44
* CD44 -> VAV3/VAV1/VAV2
* CD44 --- Hyaluronic acid
* VAV3/VAV1/VAV2 -> RAC1
* GRB2 -> HRAS group (HRAS, KRAS, NRAS, RRAS, RRAS2, MRAS) (indirect effect)
* HRAS group -> BRAF/RAF1/ARAF
* BRAF/RAF1/ARAF -> MAP2K1/MAP2K2 (phosphorylation)
* MAP2K1/MAP2K2 -> MAPK1/MAPK3 (phosphorylation)
* SRC -> HCLS1/CTTN (phosphorylation)
* COL1A2 group (COL1A2, COL1A1, 103242558 [COL1A], 103243871 [COL1A]) -> ITGA2/ITGB1
* VTN -> ITGAV/ITGB3
* VTN --- Heparan sulfate
* Heparan sulfate --- ITGA2/ITGB1
* SDC1 -> ITGAV/ITGB3
* CD44 --- CDC42; IQGAP1
* IQGAP1 -> MAPK1/MAPK3
* MAPK1/MAPK3 phosphorylates ELK1 and ESR1
* ESR1 => CCND1
* ELK1 => CCND1
* CDC42 -> PAK1
* PAK1 --- FLNA; TIAM1
* TIAM1 -> RAC1
* RAC1 ..> PAK1
* the complex of CDC42 + IQGAP1 --- ACTG1 group (ACTG1, ACTB, 103215020 [ACTB_G1], 103217237 [ACTB_G1], 103219323 [ACTB_G1], 103230823 [ACTB_G1], 103240948 [ACTB_G1])
* FN1 --- Heparan sulfate
* FN1 -> ITGAV/ITGB5
* Binding domain for HGF in heparin/heparan sulfate --- HGF
* HGF -> MET
* MET -> GAB1; GRB2
* BRAF/RAF1/ARAF -> MAPK1/MAPK3 (phosphorylation, indirect effect)
* GAB1 -> PIK3CA group (PIK3CA, PIK3CD, PIK3CB, PIK3R1, PIK3R3, PIK3R2)
* PIK3CA group -> AKT1/AKT3/AKT2 (phosphorylation, indirect effect)
* CD44 -> TIAM1; ARHGEF1; ARHGEF12
* ARHGEF12 -> RHOA
* RHOA -> PLCE1
* PLCE1 ..> ITPR1/ITPR2/ITPR3
* ITPR1/ITPR2/ITPR3 -> CAMK2G group (CAMK2G, CAMK2B, CAMK2D, CAMK2A) (indirect effect)
* CAMK2G group phosphorylates FLNA
* ARHGEF1 --- RHOA
* RHOA --- ROCK1/ROCK2
* ROCK1/ROCK2 ..> ANK1/ANK2/ANK3
* ROCK1/ROCK2 -> GAB1; SLC9A1; PPP1CA group (PPP1CA, PPP1CB, PPP1CC, PPP1R12A, PPP1R12B, PPP1R12C) (phosphorylation)
* ANK1/ANK2/ANK3 --- TIAM1
* FN1 -> ITGA5/ITGB1; SDC2
* SDC2 -> EZR; RDX; MSN
* EZR -> ACTG1 group
* MSN -> ACTG1 group
* RDX -> ACTG1 group
* SDC1 -> WNT1
* WNT1 -> FZD2 group (FZD2, FZD3, FZD4, FZD5, FZD8, FZD6, FZD7, FZD1, FZD10, FZD9)
* FZD2 group -> CTNNB1 (indirect effect)
* CD44 --- ANK1/ANK2/ANK3
* ANK1/ANK2/ANK3 -> ITPR1/ITPR2/ITPR3
* CD44 --- NANOG/103246443 [NANOG]; TWIST2/TWIST1
* NANOG/103246443 [NANOG] --- the complex of DDX5 + DROSHA; STAT3
* FN1 --- Binding domain for FGF2 in heparin/heparan sulfate
* FN1 -> SDC4
* Binding domain for FGF2 in heparin/heparan sulfate --- FGF2
* FGF2 -> FGFR1
* FGFR1 -> FRS2; PLCG1/PLCG2
* PLCG1/PLCG2 -> PRKCA/PRKCB/PRKCG (indirect effect)
* FRS2 -> the complex of GRB2 + PTPN11 (indirect effect)
* the complex of GRB2 + PTPN11 -> SOS1/SOS2
* SOS1/SOS2 -> HRAS group
* HRAS group -> MAPK1/MAPK3 (phosphorylation, indirect effect)
* ITGA5/ITGB1 -> SRC
* SRC -> PTK2
* SDC4 -> PRKCA; NUDT16L1; PXN; PTK2
* the complex of EGFR + CAV1/CAV2/CAV3 ..> CD63
* Binding domain for FGF2 in heparin/heparan sulfate --- HBEGF
* FGFR1 -> MAPK1/MAPK3 (phosphorylation, indirect effect)
* HBEGF -> EGFR
* EGFR -> MAPK1/MAPK3 (phosphorylation, indirect effect)
* GPC1 -> HBEGF; FGF2
* DCN --- IGF1; EGFR; the complex of TLR2 + TLR4; ERBB2/ERBB3/ERBB4; MET
* DCN -| TGFB1
* IGF1 --- IGF1R
* IGF1R -> PIK3CA group (phosphorylation)
* PIK3CA group -> PDPK1 (indirect effect)
* AKT1/AKT3/AKT2 -> MTOR (indirect effect)
* MTOR -> RPS6KB2/RPS6KB1 (phosphorylation)
* RPS6KB2/RPS6KB1 -> the complex of EIF4B + RPS6
* PDPK1 -> RPS6KB2/RPS6KB1 (indirect effect)
* EGFR -> CASP3; MAPK1/MAPK3 (indirect effect)
* MAPK1/MAPK3 => CDKN1A (indirect effect)
* ERBB2/ERBB3/ERBB4 -| CTNNB1; MYC; HIF1A (indirect effect)
* MYC => TFAP4
* TFAP4 -| CDKN1A
* CTNNB1 => VEGFA
* HIF1A => VEGFA
* the complex of TLR2 + TLR4 => PDCD4; IL12B (indirect effect)
* MET --- CBL
* CBL -| MYC; CTNNB1; HIF1A (indirect effect)
* CBL => TIMP3; THBS1 (indirect effect)
* THBS1 -| MMP2; MMP9
* MMP2 -| VEGFA
* VEGFA -| KDR
* MMP9 -| VEGFA
* TIMP3 -| MMP2; MMP9
* Heparan sulfate --- WNT1 group (WNT1, WNT2B, WNT2, WNT3A, WNT3, WNT4, WNT5B, WNT5A, WNT6, WNT7B, WNT7A, WNT8B, WNT8A, WNT9A, WNT9B, WNT10A, WNT10B, WNT11, WNT16)
* WNT1 group -> FZD2 group
* GPC3 -> IGF2; WNT1 group
* IGF2 -> IGF1R
* IGF1R -> MAPK1/MAPK3 (phosphorylation, indirect effect)
* SHH/IHH --- Heparan sulfate
* SHH/IHH -> GPC3
* SHH/IHH -+- PTCH1
* PTCH1 --- SMO
* LUM -> FASLG
* LUM -| MDM2; TGFB2
* FASLG -> FAS
* TGFB2 -> SMAD2 (phosphorylation, indirect effect)
* MDM2 -| TP53
* HSPG2 -> ITGA2/ITGB1; VEGFA
* HSPG2 ... HSPG2
* ITGA2/ITGB1 -> PTPN6; PRKACG/PRKACB/PRKACA
* PTPN6 -| KDR (dephosphorylation)
* PRKACG/PRKACB/PRKACA -> PTK2 (phosphorylation)
* PTK2 -> MAPK13 group (MAPK13, MAPK14, MAPK11, MAPK12)
* MAPK13 group -> HSPB2 (phosphorylation)
* VEGFA -> KDR
* Heparan sulfate --- VEGFA

## Genes
* WNT2B (103224207): Wnt family member 2B [K00182]
* WNT2 (103226775): Wnt family member 2 [K00182]
* WNT3A (103229967): Wnt family member 3A [K00312]
* WNT3 (103243255): Wnt family member 3 [K00312]
* WNT4 (103225420): Wnt family member 4 [K00408]
* WNT5B (103218369): Wnt family member 5B [K00444]
* WNT5A (103227777): Wnt family member 5A [K00444]
* WNT6 (103217884): Wnt family member 6 [K00445]
* WNT7B (103223483): Wnt family member 7B [K00572]
* WNT7A (103228043): Wnt family member 7A [K00572]
* WNT8B (103216388): Wnt family member 8B [K00714]
* WNT8A (103244620): Wnt family member 8A [K00714]
* PIK3CA (103221212): phosphatidylinositol-4,5-bisphosphate 3-kinase catalytic subunit alpha [K00922; EC 2.7.1.153]
* PIK3CD (103225637): phosphatidylinositol-4,5-bisphosphate 3-kinase catalytic subunit delta [K00922; EC 2.7.1.153]
* PIK3CB (103241599): phosphatidylinositol-4,5-bisphosphate 3-kinase catalytic subunit beta [K00922; EC 2.7.1.153]
* WNT9A (103229968): Wnt family member 9A [K01064]
* WNT9B (103243254): Wnt family member 9B [K01064]
* PLCG1 (103245987): phospholipase [K01116; EC 3.1.4.11]
* PLAU (103215983): plasminogen activator, urokinase [K01348; EC 3.4.21.73]
* WNT10A (103217886): Wnt family member 10A [K01357]
* WNT10B (103238252): Wnt family member 10B [K01357]
* CTSL (103219700): cathepsin L [K01365; EC 3.4.22.15]
* 103247618: putative cathepsin L-like protein 6 [K01365; EC 3.4.22.15]
* WNT11 (103248071): Wnt family member 11 [K01384]
* MMP2 (103233007): matrix metallopeptidase 2 [K01398; EC 3.4.24.24]
* MMP9 (103245064): matrix metallopeptidase 9 [K01403; EC 3.4.24.35]
* WNT16 (103226795): Wnt family member 16 [K01558]
* CTNNB1 (103227444): catenin beta 1 [K02105]
* CASP3 (103236614): caspase 3 [K02187; EC 3.4.22.56]
* FZD2 (103243320): frizzled class receptor 2 [K02235]
* FZD3 (103215545): frizzled class receptor 3 [K02329]
* FZD4 (103248178): frizzled class receptor 4 [K02354]
* FZD5 (103217720): frizzled class receptor 5 [K02375]
* FZD8 (103238123): frizzled class receptor 8 [K02375]
* FZD6 (103237249): frizzled class receptor 6 [K02376]
* FZD7 (103217660): frizzled class receptor 7 [K02432]
* FZD1 (103226575): frizzled class receptor 1 [K02432]
* PIK3R1 (103222594): phosphoinositide-3-kinase regulatory subunit 1 [K02649]
* PIK3R3 (103224900): phosphoinositide-3-kinase regulatory subunit 3 [K02649]
* PIK3R2 (103234391): phosphoinositide-3-kinase regulatory subunit 2 [K02649]
* PRKCA (103243171): protein kinase [K02677; EC 2.7.11.13]
* HRAS (103246363): HRas proto-oncogene, GTPase [K02833]
* FZD10 (103239400): frizzled class receptor 10 [K02842]
* FZD9 (103246638): frizzled class receptor 9 [K02842]
* RPS6 (103219399): ribosomal protein S6 [K02991]
* SOS1 (103220440): SOS Ras/Rac guanine nucleotide exchange factor 1 [K03099]
* SOS2 (103228953): SOS Ras/Rho guanine nucleotide exchange factor 2 [K03099]
* WNT1 (103238251): Wnt family member 1 [K03209]
* EIF4B (103238376): eukaryotic translation initiation factor 4B [K03258]
* DROSHA (103215084): drosha ribonuclease III [K03685; EC 3.1.26.3]
* PLAUR (103234797): plasminogen activator, urokinase receptor [K03985]
* PRKACG (103219549): protein kinase cAMP-activated catalytic subunit gamma [K04345; EC 2.7.11.11]
* PRKACB (103224540): protein kinase cAMP-activated catalytic subunit beta [K04345; EC 2.7.11.11]
* PRKACA (103234377): cAMP-dependent protein kinase catalytic subunit alpha-like [K04345; EC 2.7.11.11]
* EGFR (103226055): epidermal growth factor receptor [K04361; EC 2.7.10.1]
* FGFR1 (103215648): fibroblast growth factor receptor 1 [K04362; EC 2.7.10.1]
* GRB2 (103243048): growth factor receptor bound protein 2 [K04364]
* BRAF (103227022): B-Raf proto-oncogene, serine/threonine kinase [K04365; EC 2.7.11.1]
* RAF1 (103228031): Raf-1 proto-oncogene, serine/threonine kinase [K04366; EC 2.7.11.1]
* MAP2K1 (103245451): mitogen-activated protein kinase kinase 1 [K04368; EC 2.7.12.2]
* MAP2K2 (103233717): mitogen-activated protein kinase kinase 2 [K04369; EC 2.7.12.2]
* MAPK1 (103222941): mitogen-activated protein kinase 1 [K04371; EC 2.7.11.24]
* MAPK3 (103230532): mitogen-activated protein kinase 3 [K04371; EC 2.7.11.24]
* ELK1 (103231899): ELK1, ETS transcription factor [K04375]
* MYC (103237430): v-myc avian myelocytomatosis viral oncogene homolog [K04377]
* FASLG (103230577): Fas ligand [K04389]
* FAS (103216224): Fas cell surface death receptor [K04390]
* RAC1 (103246815): ras-related C3 botulinum toxin substrate 1 (rho family, small GTP binding protein Rac1) [K04392]
* CDC42 (103225423): cell division cycle 42 [K04393]
* PAK1 (103248093): p21 (RAC1) activated kinase 1 [K04409; EC 2.7.11.1]
* FLNA (103232822): filamin [K04437]
* MAPK13 (103221595): mitogen-activated protein kinase 13 [K04441; EC 2.7.11.24]
* MAPK14 (103221596): mitogen-activated protein kinase 14 [K04441; EC 2.7.11.24]
* MAPK11 (103223551): mitogen-activated protein kinase 11 [K04441; EC 2.7.11.24]
* MAPK12 (103223553): mitogen-activated protein kinase 12 [K04441; EC 2.7.11.24]
* TP53 (103242323): tumor protein p53 [K04451]
* AKT1 (103229784): AKT serine/threonine kinase 1 [K04456; EC 2.7.11.1]
* AKT3 (103230869): AKT serine/threonine kinase 3 [K04456; EC 2.7.11.1]
* AKT2 (103234702): AKT serine/threonine kinase 2 [K04456; EC 2.7.11.1]
* SMAD2 (103222457): SMAD family member 2 [K04500]
* CCND1 (103246489): cyclin D1 [K04503]
* RHOA (103227629): ras homolog family member [K04513]
* ROCK1 (103222670): Rho associated coiled-coil containing protein kinase 1 [K04514; EC 2.7.11.39]
* CAMK2G (103215984): calcium/calmodulin dependent protein kinase II gamma [K04515; EC 2.7.11.17]
* CAMK2B (103226136): calcium/calmodulin dependent protein kinase II beta [K04515; EC 2.7.11.17]
* CAMK2D (103236144): calcium/calmodulin dependent protein kinase II delta [K04515; EC 2.7.11.17]
* CAMK2A (103244792): calcium/calmodulin dependent protein kinase II alpha [K04515; EC 2.7.11.17]
* DCN (103238850): decorin [K04660]
* RPS6KB2 (103218141): ribosomal protein S6 kinase B2 [K04688; EC 2.7.11.1]
* RPS6KB1 (103242820): ribosomal protein S6 kinase B1 [K04688; EC 2.7.11.1]
* STAT3 (103243410): signal transducer and activator of transcription 3 [K04692]
* CBL (103248629): Cbl proto-oncogene [K04707; EC 2.3.2.27]
* ITPR1 (103227941): inositol 1,4,5-trisphosphate receptor type 1 [K04958]
* ITPR2 (103218776): inositol 1,4,5-trisphosphate receptor type 2 [K04959]
* ITPR3 (103221654): inositol 1,4,5-trisphosphate receptor type 3 [K04960]
* ERBB2 (103243533): erb-b2 receptor tyrosine kinase 2 [K05083; EC 2.7.10.1]
* ERBB3 (103238504): erb-b2 receptor tyrosine kinase 3 [K05084; EC 2.7.10.1]
* ERBB4 (103217777): erb-b2 receptor tyrosine kinase 4 [K05085; EC 2.7.10.1]
* IGF1R (103231259): insulin like growth factor 1 receptor [K05087; EC 2.7.10.1]
* KDR (103235670): kinase insert domain receptor [K05098; EC 2.7.10.1]
* MET (103226771): MET proto-oncogene, receptor tyrosine kinase [K05099; EC 2.7.10.1]
* IL12B (103244892): interleukin 12B [K05425]
* VEGFA (103221446): vascular endothelial growth factor [K05448]
* IGF1 (103238957): insulin like growth factor 1 [K05459]
* HGF (103226643): hepatocyte growth factor [K05460]
* 103215020: actin, cytoplasmic 2-like [K05692]
* 103217237: actin, cytoplasmic 2-like [K05692]
* 103219323: actin, cytoplasmic 1 [K05692]
* 103230823: actin-like [K05692]
* 103240948: actin, cytoplasmic 2-like [K05692]
* ACTG1 (103243719): actin gamma 1 [K05692]
* ACTB (103246953): actin beta [K05692]
* PTPN6 (103218491): protein tyrosine phosphatase, non-receptor type 6 [K05697; EC 3.1.3.48]
* SRC (103246384): SRC proto-oncogene, non-receptor tyrosine kinase [K05704; EC 2.7.10.2]
* FN1 (103217800): fibronectin 1 [K05717]
* ITGB1 (103238098): integrin subunit beta 1 [K05719]
* PTK2 (103237724): protein tyrosine kinase 2 [K05725; EC 2.7.10.2]
* VAV3 (103224335): vav guanine nucleotide exchange factor 3 [K05730]
* VAV1 (103233784): vav guanine nucleotide exchange factor 1 [K05730]
* VAV2 (103239674): vav guanine nucleotide exchange factor 2 [K05730]
* TIAM1 (103217191): T-cell lymphoma invasion and metastasis 1 [K05731]
* SLC9A1 (103225299): solute carrier family 9 member A1 [K05742]
* PXN (103239245): paxillin [K05760]
* RDX (103248423): radixin [K05762]
* MSN (103232093): moesin [K05763]
* PLCG2 (103233371): phospholipase [K05859; EC 3.1.4.11]
* PLCE1 (103216291): phospholipase [K05860; EC 3.1.4.11]
* HCLS1 (103228199): hematopoietic cell-specific Lyn substrate 1 [K06106]
* CTTN (103245464): cortactin [K06106]
* PTCH1 (103219825): patched 1 [K06225]
* SMO (103226879): smoothened, frizzled class receptor [K06226]
* COL1A2 (103226536): collagen type I alpha 2 chain [K06236]
* 103242558: collagen alpha-1(II) chain [K06236]
* COL1A1 (103242943): collagen type I alpha 1 chain [K06236]
* 103243871: collagen alpha-1(XXII) chain-like [K06236]
* VTN (103242610): vitronectin [K06251]
* HSPG2 (103225428): heparan sulfate proteoglycan 2 [K06255]
* CD44 (103237736): CD44 molecule (Indian blood group) [K06256]
* SDC1 (103220724): syndecan 1 [K06257]
* PPP1CA (103218909): protein phosphatase 1 catalytic subunit alpha [K06269; EC 3.1.3.16]
* PPP1CB (103220572): protein phosphatase 1 catalytic subunit beta [K06269; EC 3.1.3.16]
* PPP1CC (103239526): protein phosphatase 1 catalytic subunit gamma [K06269; EC 3.1.3.16]
* PPP1R12A (103238782): protein phosphatase 1 regulatory subunit 12A [K06270]
* PDPK1 (103247598): 3-phosphoinositide dependent protein kinase 1 [K06276; EC 2.7.11.1]
* CAV1 (103226770): caveolin 1 [K06278]
* ITGA2 (103221285): integrin subunit alpha 2 [K06481]
* ITGA5 (103238438): integrin subunit alpha 5 [K06484]
* ITGAV (103217487): integrin subunit alpha V [K06487]
* ITGB3 (103243277): integrin subunit beta 3 [K06493]
* CD63 (103238483): CD63 molecule [K06497]
* ITGB5 (103228149): integrin subunit beta 5 [K06588]
* CDKN1A (103221583): cyclin dependent kinase inhibitor 1A [K06625]
* MDM2 (103238687): MDM2 proto-oncogene [K06643; EC 2.3.2.27]
* MTOR (103225615): mechanistic target of rapamycin [K07203; EC 2.7.11.1]
* PTPN11 (103239151): protein tyrosine phosphatase, non-receptor type 11 [K07293; EC 3.1.3.48]
* ARHGEF12 (103248653): Rho guanine nucleotide exchange factor 12 [K07532]
* KRAS (103218763): KRAS proto-oncogene, GTPase [K07827]
* NRAS (103224167): neuroblastoma RAS viral oncogene homolog [K07828]
* RRAS (103235048): related RAS viral (r-ras) oncogene homolog [K07829]
* RRAS2 (103239843): related RAS viral (r-ras) oncogene homolog 2 [K07830]
* MRAS (103241604): muscle RAS oncogene homolog [K07831]
* HPSE (103235901): heparanase [K07964; EC 3.2.1.166]
* HPSE2 (103216367): heparanase 2 (inactive) [K07965; EC 3.2.1.-]
* EZR (103240807): ezrin [K08007]
* GPC1 (103218213): glypican 1 [K08107]
* GPC3 (103232585): glypican 3 [K08109]
* LUM (103238849): lumican [K08122]
* HIF1A (103229134): hypoxia inducible factor 1 alpha subunit [K08268]
* HBEGF (103244654): heparin binding EGF like growth factor [K08523]
* ESR1 (103240732): estrogen receptor 1 [K08550]
* ARAF (103231895): A-Raf proto-oncogene, serine/threonine kinase [K08845; EC 2.7.11.1]
* TWIST2 (103218190): twist family bHLH transcription factor 2 [K09069]
* TWIST1 (103226419): twist family bHLH transcription factor 1 [K09069]
* TFAP4 (103227610): transcription factor AP-4 [K09108]
* ANK2 (103236140): ankyrin 2 [K09255]
* ANK3 (103216149): ankyrin 3 [K09259]
* HOXD10 (103217373): homeobox D10 [K09295]
* HSPB2 (103248453): heat shock protein family B (small) member 2 [K09543]
* GAB1 (103236312): GRB2 associated binding protein 1 [K09593]
* TLR2 (103236415): toll-like receptor 2 [K10159]
* TLR4 (103218937): toll like receptor 4 [K10160]
* NANOG (103218512): Nanog homeobox [K10164]
* 103246443: homeobox protein NANOG-like [K10164]
* ANK1 (103215679): ankyrin 1 [K10380]
* SHH (103227290): sonic hedgehog [K11988]
* IHH (103217894): indian hedgehog [K11989]
* PPP1R12B (103230309): protein phosphatase 1 regulatory subunit 12B [K12329]
* ARHGEF1 (103234745): Rho guanine nucleotide exchange factor 1 [K12330]
* FRS2 (103238699): fibroblast growth factor receptor substrate 2 [K12461]
* DDX5 (103243195): DEAD-box helicase 5 [K12823; EC 5.6.2.7]
* CAV2 (103226769): caveolin 2 [K12958]
* CAV3 (103227961): caveolin 3 [K12959]
* TGFB1 (103234729): transforming growth factor beta 1 [K13375]
* TGFB2 (103230082): transforming growth factor beta 2 [K13376]
* IGF2 (103239180): insulin like growth factor 2 [K13769]
* SDC2 (103237172): syndecan 2 [K16336]
* SDC4 (103245394): syndecan 4 [K16338]
* IQGAP1 (103231194): ras GTPase-activating-like protein IQGAP1 [K16848]
* THBS1 (103245860): thrombospondin 1 [K16857]
* PDCD4 (103216510): programmed cell death protein 4 [K16865]
* TIMP3 (103223216): TIMP metallopeptidase inhibitor 3 [K16866]
* NUDT16L1 (103227686): NUDT16-like protein 1 [K16867]
* ROCK2 (103220805): Rho associated coiled-coil containing protein kinase 2 [K17388; EC 2.7.11.39]
* PPP1R12C (103235290): protein phosphatase 1 regulatory subunit 12C [K17457]
* FGF2 (103236710): fibroblast growth factor 2 [K18497]
* PRKCB (103229829): protein kinase [K19662; EC 2.7.11.13]
* PRKCG (103235232): protein kinase [K19663; EC 2.7.11.13]

The pathway described above: Proteoglycans in cancer - Chlorocebus sabaeus (green monkey)
KEGG pathway csab05205
Class: Human Diseases > Cancer: overview
